cyanidin 3,7-diglucoside polyacylation biosynthesis

Organism: Glycine max
Source: SoyCyc table of 20230103 (computationally predicted pathway/genome database)

Reaction steps:
1. cyanidin 3,7-di-O-β-D-glucoside + 1-O-4-hydroxybenzoyl-β-D-glucose => cyanidin 3-O-glucoside-7-O-(6-O-(p-hydroxybenzoyl)-glucoside) + D-glucopyranose (EC 2.3.1.-; RXN-15372)
   enzyme: cyanidin 3,7-diglucoside acyltransferase, encoded by Glyma.20G043400, Glyma.13G075200
2. cyanidin 3-O-glucoside-7-O-(6-O-(p-hydroxybenzoyl)-glucoside) + 1-O-4-hydroxybenzoyl-β-D-glucose => cyanidin 3-O-glucoside-7-O-(6-O-(4-O-(glucosyl)-oxybenzoyl)-glucoside) + 4-hydroxybenzoate + H+ (EC 2.4.1.-; RXN-15373)
   no enzyme is linked to this step in the database
3. cyanidin 3-O-glucoside-7-O-(6-O-(4-O-(glucosyl)-oxybenzoyl)-glucoside) + 1-O-4-hydroxybenzoyl-β-D-glucose => cyanidin 3-O-glucoside-7-O-(6-O-(4-O-(6-O-(p-hydroxybenzoyl)-glucosyl)-oxybenzoyl)-glucoside) + D-glucopyranose (EC 2.3.1.-; RXN-15374)
   enzyme: cyanidin 3-O-glucoside-7-O-(6-O-(4-O-(glucosyl)-oxybenzoyl)-glucoside) acyltransferase, encoded by Glyma.20G043400, Glyma.13G075200

Genes (2): Glyma.20G043400, Glyma.13G075200

Identifier: PWY-7464
Pathway class: Anthocyanin Biosynthesis
Linked pathways: cyanidin 3,7-di-O-β-D-glucoside -> cyanidin diglucoside biosynthesis (acyl-glucose dependent)
Expected taxonomic range: Magnoliopsida
Expected taxonomic range: Magnoliopsida
References: PMID 19554240, 7763601, 20971893, 22673029, 24179131

Summary (from the reference record of this pathway):
The occurrence of 7-polyacylated anthocyanins as the main pigments inducing blue color(s) in flowers has been reported from various plant families [PMID 19554240]. Many of them are delphinidin derivatives which have been found in the Campanulaceae family, for instance violdelphin (see violdelphin biosynthesis) [PMID 7763601]. The formation of this pigment, i.e. violdelphin is different from the anthocyanin 3,5-glucoside derivatives, for instance found in the Gentianaceae family (see gentiodelphin biosynthesis) where gentiodelphin fulfills the same function as violdelphin in conferring blue flower colors to this species. The formation of 7-polyacylated cyanidins (this pathway) has its beginning with cyanidin 3,7-di-O-β-D-glucoside which has been formed as a crucial compound before [PMID 20971893, 22673029] (see cyanidin diglucoside biosynthesis (acyl-glucose dependent)). The progression of the cyanidin 3,7-diglucoside polyacylation biosynthesis has been elucidated by enzymes isolated from sepals of Delphinium grandiflorum assayed with cyanidin 3,7-diglucoside derivative intermediates deduced from the delphinidin 3-rutinoside 7-diglucosides of the violdelphin biosynthesis. The noteworthiness of this pathway is the utilization of one acyl-glucose donor, i.e. 1-O-4-hydroxybenzoyl-β-D-glucose by both glucosyltransferases and acetyltransferases which further furnish the cyanidin 7-O-side chain. The donor provides both glucosyl- and p-hydroxybenzoyl groups and in doing so serves as a zwitter donor in the cyanidin 3,7-diglucoside polyacylation biosynthesis [PMID 24179131]. The two acylation steps in the pathway, i.e. the conversion of cyanidin 3,7-di-O-β-D-glucoside to cyanidin 3-O-glucoside-7-O-(6-O-(p-hydroxybenzoyl)-glucoside) and cyanidin 3-O-glucoside-7-O-(6-O-(4-O-(glucosyl)-oxybenzoyl)-glucoside) to cyanidin 3-O-glucoside-7-O-(6-O-(4-O-(6-O-(p-hydroxybenzoyl)-glucosyl)-oxybenzoyl)-glucoside) have been demonstrated in crude extracts from sepals of Delphinium grandiflorum. Although the cDNA (SCPL2) for the acyl-glucose dependent anthocyanin glucoside(s) acyltransferase was obtained the expression in an recombinant organism failed but its molecular function could be confirmed in vivo in white Delphinium varieties where the gene was absent [PMID 24179131]. Two cDNA's encoding for the acyl-glucose dependent anthocyanin 7-O-(6-O-(p-hydroxybenzoyl)-glucoside) glucosyltransferase catalyzing the conversion of cyanidin 3-O-glucoside-7-O-(6-O-(p-hydroxybenzoyl)-glucoside) to cyanidin 3-O-glucoside-7-O-(6-O-(4-O-(glucosyl)-oxybenzoyl)-glucoside) were also isolated, expressed in E. coli and biochemically identified. Both, glucosyltransferase and acyltransferase were localized to the vacuole which coincides with the localization of violdelphin [PMID 24179131] and the occurrence of other enzymes of the pathway [PMID 20971893, 22673029].
